Bile acid biosynthesis in Sarcophilus harrisii

Class: Lipid metabolism. Proteins placed by automatic annotation (unreviewed entries).

Member: cholesterol 7alpha-monooxygenase (EC 1.14.14.23). Genes: LOC100926104 (G3WJ84)
  cholesterol + reduced [NADPH--hemoprotein reductase] + O2 = 7alpha-hydroxycholesterol + oxidized [NADPH--hemoprotein reductase] + H2O + H(+) [RHEA:21812]
